Lanosterol biosynthesis in Latimeria chalumnae

Class: Terpene metabolism. Proteins placed by automatic annotation (unreviewed entries).

Sub-pathway: lanosterol from farnesyl diphosphate
Step 1 of 3: squalene synthase (EC 2.5.1.21). Genes: FDFT1 (H3AG59)
  2 (2E,6E)-farnesyl diphosphate + NADPH + H(+) = squalene + 2 diphosphate + NADP(+) [RHEA:32295]
  2 (2E,6E)-farnesyl diphosphate + NADH + H(+) = squalene + 2 diphosphate + NAD(+) [RHEA:32299]
  presqualene diphosphate + NADH + H(+) = squalene + diphosphate + NAD(+) [RHEA:22228]
  2 (2E,6E)-farnesyl diphosphate = presqualene diphosphate + diphosphate [RHEA:22672]
  presqualene diphosphate + NADPH + H(+) = squalene + diphosphate + NADP(+) [RHEA:22232]
Step 2 of 3: squalene monooxygenase (EC 1.14.14.17). Genes: LOC102353148 (H2ZVQ5), LOC102363496 (H3ATG8), LOC102363771 (H3AW08), LOC102364039 (H3AYP0), LOC102364287 (H3AZR5)
  squalene + reduced [NADPH--hemoprotein reductase] + O2 = (S)-2,3-epoxysqualene + oxidized [NADPH--hemoprotein reductase] + H2O + H(+) [RHEA:25282]
